FAD biosynthesis in Streptomyces pluripotens

Class: Cofactor biosynthesis. Proteins placed by automatic annotation (unreviewed entries).

Sub-pathway: FAD from FMN
Step 1 of 1: FAD synthase (EC 2.7.7.2); riboflavin kinase (EC 2.7.1.26). Genes: ribF (LK07_25875, A0A221P511)
  FMN + ATP + H(+) = FAD + diphosphate [RHEA:17237]
  riboflavin + ATP = FMN + ADP + H(+) [RHEA:14357]
